Organism: Andreprevotia lacus DSM 23236. Proteins placed by automatic annotation (unreviewed entries).

Member: phosphatidylglycerol--prolipoprotein diacylglyceryl transferase (EC 2.5.1.145). Genes: lgt (SAMN02745857_04038, A0A1W1Y0Q0)
  L-cysteinyl-[prolipoprotein] + a 1,2-diacyl-sn-glycero-3-phospho-(1'-sn-glycerol) = an S-1,2-diacyl-sn-glyceryl-L-cysteinyl-[prolipoprotein] + sn-glycerol 1-phosphate + H(+) [RHEA:56712]

Pathway: lipoprotein biosynthesis (diacylglyceryl transfer) (protein modification) in Andreprevotia lacus DSM 23236.
